Oxidative phosphorylation in Tibeticola sediminis

Class: Energy metabolism. Proteins placed by automatic annotation (unreviewed entries).

Member: cytochrome-c oxidase (EC 7.1.1.9). Genes: EDC62_1461 (A0A3N4UAR0), EDC62_1081 (A0A3N4UT19)
  4 Fe(II)-[cytochrome c] + O2 + 8 H(+)(in) = 4 Fe(III)-[cytochrome c] + 2 H2O + 4 H(+)(out) [RHEA:11436]
Other members. Genes: EDC62_1084 (A0A3N4UJ54)
